Organism: Allium sativum
Source: MapMan bin assignment (PLAZA 5.0)

Genes assigned to this bin (8):
Asa3G04855, Asa4G05409, Asa5G01464, Asa6G01840, Asa6G01841, Asa7G06029, Asa7G06857, Asa8G04305

MapMan bin: RNA biosynthesis > transcriptional regulation > transcriptional co-regulator (Pirin)
Identifier: 15.5.54
Parent bin: RNA biosynthesis > transcriptional regulation
